Pathway: Starch and sucrose metabolism - Paraburkholderia ginsengisoli
KEGG pathway pgis00500
Organism: Paraburkholderia ginsengisoli (Prokaryotes > Bacteria > Betaproteobacteria > Paraburkholderia)
The steps and any description are KEGG's general ones. This genome's genes are matched to them by orthology.
Class: Metabolism > Carbohydrate metabolism

Trehalose biosynthesis, D-glucose-1P => trehalose (module M00565, complete in this genome)
(1) D-Glucose 1-phosphate => ADP-glucose. ATP + D-Glucose 1-phosphate <=> Diphosphate + ADP-glucose (R00948, EC 2.7.7.27). Catalysed by glucose-1-phosphate adenylyltransferase: glgC (I6I06_06005).
(2) ADP-glucose => Amylose. ADP-glucose + Amylose <=> ADP + Amylose (R02421, EC 2.4.1.21). Catalysed by starch synthase: glgA (I6I06_06010), glgA (I6I06_23205).
(3) Amylose <=> Starch (R02110, EC 2.4.1.18). Catalysed by 1,4-alpha-glucan branching enzyme: glgB (I6I06_17375).
(4) Starch => Maltodextrin. Starch + n H2O <=> (n+1) Maltodextrin (R11261, EC 3.2.1.68). Catalysed by isoamylase: I6I06_03505, glgX (I6I06_17370), glgX (I6I06_23020).
(5) Maltodextrin <=> 1-alpha-D-[(1->4)-alpha-D-Glucosyl](n-1)-alpha-D-glucopyranoside (R01824, EC 5.4.99.15). Catalysed by (1->4)-alpha-D-glucan 1-alpha-D-glucosylmutase: treY (I6I06_17355).
(6) 1-alpha-D-[(1->4)-alpha-D-Glucosyl](n-1)-alpha-D-glucopyranoside => alpha,alpha-Trehalose. 1-alpha-D-[(1->4)-alpha-D-Glucosyl](n-1)-alpha-D-glucopyranoside + H2O <=> alpha,alpha-Trehalose + Maltodextrin (R11256, EC 3.2.1.141). Catalysed by maltooligosyltrehalose trehalohydrolase: treZ (I6I06_17365).

Glycogen degradation, glycogen => glucose-6P (module M00855, partly present)
(1) Starch => D-Glucose 1-phosphate. Starch + Orthophosphate <=> Amylose + D-Glucose 1-phosphate (R02111, EC 2.4.1.1). Catalysed by glycogen phosphorylase: I6I06_03500, I6I06_19450; 4-alpha-glucanotransferase: malQ (I6I06_17360).
(2) D-Glucose 1-phosphate <=> D-Glucose 6-phosphate (R08639, EC 5.4.2.2). Catalysed by phosphomannomutase / phosphoglucomutase: I6I06_08350.

Further reactions
* D-Glucose 1-phosphate => UDP-glucose. UTP + D-Glucose 1-phosphate <=> Diphosphate + UDP-glucose (R00289, EC 2.7.7.9). Catalysed by UTP--glucose-1-phosphate uridylyltransferase: galU (I6I06_00780), galU (I6I06_04135), galU (I6I06_20420).
* D-Glucose => D-Glucose 6-phosphate. ATP + D-Glucose <=> ADP + D-Glucose 6-phosphate (R00299, EC 2.7.1.2). Catalysed by glucokinase: I6I06_07915.
* alpha,alpha-Trehalose => D-Glucose. alpha,alpha-Trehalose + H2O <=> 2 D-Glucose (R00010, EC 3.2.1.28). Catalysed by alpha,alpha-trehalase: treF (I6I06_23620).
* D-Glucose 6-phosphate <=> D-Fructose 6-phosphate (R00771, EC 5.3.1.9). Catalysed by glucose-6-phosphate isomerase: pgi (I6I06_04430).
* UDP-glucose + D-Glucose 6-phosphate => alpha,alpha'-Trehalose 6-phosphate. UDP-glucose + alpha-D-Glucose 6-phosphate <=> UDP + alpha,alpha'-Trehalose 6-phosphate (R02737, EC 2.4.1.15). Catalysed by trehalose 6-phosphate synthase: otsA (I6I06_00385), otsA (I6I06_04285), otsA (I6I06_07500).
* alpha,alpha'-Trehalose 6-phosphate => alpha,alpha-Trehalose. alpha,alpha'-Trehalose 6-phosphate + H2O <=> alpha,alpha-Trehalose + Orthophosphate (R02778, EC 3.1.3.12). Catalysed by trehalose 6-phosphate phosphatase: otsB (I6I06_00380).
* alpha-Maltose 1-phosphate => Amylose. alpha-Maltose 1-phosphate + Amylose(n) <=> Orthophosphate + Amylose(n+2) (R09994, EC 2.4.99.16). Catalysed by starch synthase (maltosyl-transferring): I6I06_17385.
* Cellobiose => D-Glucose. Cellobiose + H2O <=> 2 D-Glucose (R00306, EC 3.2.1.21). Catalysed by beta-glucosidase: I6I06_24800; beta-glucosidase: I6I06_19825.
* Cellodextrin => Cellobiose + D-Glucose. Cellodextrin + (n-2) H2O <=> (n-2) D-Glucose + Cellobiose (R02887, EC 3.2.1.21). Catalysed by beta-glucosidase: I6I06_24800; beta-glucosidase: I6I06_19825.
* Starch <=> Dextrin + Maltose (R02112, EC 3.2.1.1). Catalysed by maltose alpha-D-glucosyltransferase / alpha-amylase: treS (I6I06_17380).
* Maltose <=> alpha,alpha-Trehalose (R01557, EC 5.4.99.16). Catalysed by maltose alpha-D-glucosyltransferase / alpha-amylase: treS.
* Maltose => D-Glucose + Amylose. Amylose + n D-Glucose <=> n Maltose (R05196, EC 2.4.1.25). Catalysed by 4-alpha-glucanotransferase: malQ.
* Maltodextrin => Maltose. Maltodextrin + H2O <=> Maltose (R11262, EC 3.2.1.1). Catalysed by maltose alpha-D-glucosyltransferase / alpha-amylase: treS.
* D-Fructose => D-Fructose 6-phosphate. ATP + D-Fructose <=> ADP + D-Fructose 6-phosphate (R00760, EC 2.7.1.4). Catalysed by fructokinase: I6I06_10510.
* UDP-glucose => Cellulose. UDP-glucose + Cellulose <=> UDP + Cellulose (R02889, EC 2.4.1.12). Catalysed by cellulose synthase (UDP-forming): bcsA (I6I06_06150), bcsA (I6I06_20065).
* beta-D-Glucoside => D-Glucose. beta-D-Glucoside + H2O <=> D-Glucose + ROH (R03527, EC 3.2.1.21). Catalysed by beta-glucosidase: I6I06_24800; beta-glucosidase: I6I06_19825.

Modules complete in this genome
* Trehalose biosynthesis, D-glucose-1P => trehalose (M00565)
* Glycogen biosynthesis, glucose-1P => glycogen/starch (M00854)
